Organism: Lotus japonicus
Source: MapMan bin assignment (PLAZA 5.0)

Genes assigned to this bin (2):
- Lj3g0021569
- Lj3g0006216

MapMan bin: Solute transport > carrier-mediated transport > choline transporter (CHER/CTL1)
Identifier: 24.2.25
Parent bin: Solute transport > carrier-mediated transport
